Organism: Amphiprion ocellaris. Proteins placed by automatic annotation (unreviewed entries).

Other members. Genes: LTA4H (A0A3Q1CE19)

Pathway: leukotriene B4 biosynthesis (lipid metabolism) in Amphiprion ocellaris.
